MapMan bin: Lipid metabolism > lipid degradation > sphingolipid degradation > ceramidase activities
Species: Cucumis sativus L.
Database: MapMan bin assignment (PLAZA 5.0)
Identifier: 5.7.5.2
Parent bin: Lipid metabolism > lipid degradation > sphingolipid degradation
Child terms with annotated genes: Lipid metabolism > lipid degradation > sphingolipid degradation > ceramidase activities > neutral ceramidase (NCER) (3); Lipid metabolism > lipid degradation > sphingolipid degradation > ceramidase activities > alkaline ceramidase (ACER) (2); Lipid metabolism > lipid degradation > sphingolipid degradation > ceramidase activities > alkaline ceramidase (TOD1) (1)

Lipid metabolism > lipid degradation > sphingolipid degradation > ceramidase activities > neutral ceramidase (NCER) (3):
- CsaV3_1G035880
- CsaV3_6G016520
- CsaV3_6G031740

Lipid metabolism > lipid degradation > sphingolipid degradation > ceramidase activities > alkaline ceramidase (ACER) (2):
- CsaV3_3G010870
- CsaV3_6G048550

Lipid metabolism > lipid degradation > sphingolipid degradation > ceramidase activities > alkaline ceramidase (TOD1) (1):
- CsaV3_6G051730
